A KEGG organism pathway
Organism: Agromyces protaetiae (Prokaryotes > Bacteria > Actinomycetota > Agromyces)
Derived from the reference map by orthology, which does not show that the pathway is active here.
Only part of this genome's gene assignments is listed here.

[Reaction sequence 1 (genes listed for only part of it)]
1) Palmitoyl-CoA => trans-Hexadec-2-enoyl-CoA. Palmitoyl-CoA + FAD <=> trans-Hexadec-2-enoyl-CoA + FADH2 (R01279, EC 1.3.3.6, 1.3.8.7). Catalysed by acyl-CoA oxidase: ET445_06475; acyl-CoA dehydrogenase: ET445_01315.
2) trans-Hexadec-2-enoyl-CoA <=> (S)-3-Hydroxyhexadecanoyl-CoA. Reaction R04738.
3) (S)-3-Hydroxyhexadecanoyl-CoA <=> 3-Oxopalmitoyl-CoA. (S)-3-Hydroxyhexadecanoyl-CoA + NAD+ <=> 3-Oxopalmitoyl-CoA + NADH + H+ (R04737, EC 1.1.1.35). Catalysed by 3-hydroxyacyl-CoA dehydrogenase: ET445_06035.
4) 3-Oxopalmitoyl-CoA <=> Tetradecanoyl-CoA + Acetyl-CoA. Tetradecanoyl-CoA + Acetyl-CoA <=> CoA + 3-Oxopalmitoyl-CoA (R03991, EC 2.3.1.16). Catalysed by acetyl-CoA acyltransferase: ET445_11535, ET445_16240.
5) Tetradecanoyl-CoA => trans-Tetradec-2-enoyl-CoA. Tetradecanoyl-CoA + FAD <=> trans-Tetradec-2-enoyl-CoA + FADH2 (R03990, EC 1.3.3.6, 1.3.8.7). Catalysed by acyl-CoA oxidase: ET445_06475; acyl-CoA dehydrogenase: ET445_01315.
6) trans-Tetradec-2-enoyl-CoA <=> (S)-3-Hydroxytetradecanoyl-CoA. Reaction R04740.
7) (S)-3-Hydroxytetradecanoyl-CoA <=> 3-Oxotetradecanoyl-CoA. (S)-3-Hydroxytetradecanoyl-CoA + NAD+ <=> 3-Oxotetradecanoyl-CoA + NADH (R04739, EC 1.1.1.35). Catalysed by 3-hydroxyacyl-CoA dehydrogenase: ET445_06035.
8) 3-Oxotetradecanoyl-CoA <=> Lauroyl-CoA + Acetyl-CoA. Lauroyl-CoA + Acetyl-CoA <=> CoA + 3-Oxotetradecanoyl-CoA (R03858, EC 2.3.1.16). Catalysed by acetyl-CoA acyltransferase: ET445_11535, ET445_16240.
9) Lauroyl-CoA => 2-trans-Dodecenoyl-CoA. Lauroyl-CoA + FAD <=> 2-trans-Dodecenoyl-CoA + FADH2 (R03857, EC 1.3.3.6, 1.3.8.7). Catalysed by acyl-CoA oxidase: ET445_06475; acyl-CoA dehydrogenase: ET445_01315.
10) 2-trans-Dodecenoyl-CoA <=> (S)-3-Hydroxydodecanoyl-CoA. Reaction R04170.
11) (S)-3-Hydroxydodecanoyl-CoA <=> 3-Oxododecanoyl-CoA. (S)-3-Hydroxydodecanoyl-CoA + NAD+ <=> 3-Oxododecanoyl-CoA + NADH + H+ (R04741, EC 1.1.1.35). Catalysed by 3-hydroxyacyl-CoA dehydrogenase: ET445_06035.
12) 3-Oxododecanoyl-CoA <=> Decanoyl-CoA + Acetyl-CoA. Decanoyl-CoA + Acetyl-CoA <=> CoA + 3-Oxododecanoyl-CoA (R04742, EC 2.3.1.16). Catalysed by acetyl-CoA acyltransferase: ET445_11535, ET445_16240.
13) Decanoyl-CoA => trans-Dec-2-enoyl-CoA. Decanoyl-CoA + FAD <=> trans-Dec-2-enoyl-CoA + FADH2 (R04754, EC 1.3.3.6, 1.3.8.7). Catalysed by acyl-CoA oxidase: ET445_06475; acyl-CoA dehydrogenase: ET445_01315.
14) trans-Dec-2-enoyl-CoA <=> (S)-Hydroxydecanoyl-CoA. Reaction R04744.
15) (S)-Hydroxydecanoyl-CoA <=> 3-Oxodecanoyl-CoA. (S)-Hydroxydecanoyl-CoA + NAD+ <=> 3-Oxodecanoyl-CoA + NADH + H+ (R04743, EC 1.1.1.35). Catalysed by 3-hydroxyacyl-CoA dehydrogenase: ET445_06035.
16) 3-Oxodecanoyl-CoA <=> Octanoyl-CoA + Acetyl-CoA. Octanoyl-CoA + Acetyl-CoA <=> CoA + 3-Oxodecanoyl-CoA (R03778, EC 2.3.1.16). Catalysed by acetyl-CoA acyltransferase: ET445_11535, ET445_16240.
17) Octanoyl-CoA => trans-Oct-2-enoyl-CoA. Octanoyl-CoA + FAD <=> trans-Oct-2-enoyl-CoA + FADH2 (R03777, EC 1.3.3.6, 1.3.8.7). Catalysed by acyl-CoA oxidase: ET445_06475; acyl-CoA dehydrogenase: ET445_01315.
18) trans-Oct-2-enoyl-CoA <=> (S)-3-Hydroxyoctanoyl-CoA. Reaction R04746.
19) (S)-3-Hydroxyoctanoyl-CoA <=> 3-Oxooctanoyl-CoA. (S)-3-Hydroxyoctanoyl-CoA + NAD+ <=> 3-Oxooctanoyl-CoA + NADH + H+ (R04745, EC 1.1.1.35). Catalysed by 3-hydroxyacyl-CoA dehydrogenase: ET445_06035.
20) 3-Oxooctanoyl-CoA <=> Hexanoyl-CoA + Acetyl-CoA. Hexanoyl-CoA + Acetyl-CoA <=> CoA + 3-Oxooctanoyl-CoA (R04747, EC 2.3.1.16). Catalysed by acetyl-CoA acyltransferase: ET445_11535, ET445_16240.
21) Hexanoyl-CoA => trans-Hex-2-enoyl-CoA. Hexanoyl-CoA + FAD <=> trans-Hex-2-enoyl-CoA + FADH2 (R04751, EC 1.3.3.6, 1.3.8.7). Catalysed by acyl-CoA oxidase: ET445_06475; acyl-CoA dehydrogenase: ET445_01315.
22) trans-Hex-2-enoyl-CoA <=> (S)-Hydroxyhexanoyl-CoA. Reaction R04749.
23) (S)-Hydroxyhexanoyl-CoA <=> 3-Oxohexanoyl-CoA. (S)-Hydroxyhexanoyl-CoA + NAD+ <=> 3-Oxohexanoyl-CoA + NADH + H+ (R04748, EC 1.1.1.35). Catalysed by 3-hydroxyacyl-CoA dehydrogenase: ET445_06035.
24) 3-Oxohexanoyl-CoA <=> Butanoyl-CoA + Acetyl-CoA. Acetyl-CoA + Butanoyl-CoA <=> CoA + 3-Oxohexanoyl-CoA (R01177, EC 2.3.1.16, 2.3.1.9). Catalysed by acetyl-CoA C-acetyltransferase: ET445_14960; acetyl-CoA acyltransferase: ET445_11535, ET445_16240.
25) Butanoyl-CoA => Crotonoyl-CoA. Butanoyl-CoA + FAD <=> FADH2 + Crotonoyl-CoA (R01175, EC 1.3.3.6, 1.3.8.7). Catalysed by acyl-CoA oxidase: ET445_06475; acyl-CoA dehydrogenase: ET445_01315.
26) Crotonoyl-CoA <=> (S)-3-Hydroxybutanoyl-CoA. Reaction R03026.
27) (S)-3-Hydroxybutanoyl-CoA <=> Acetoacetyl-CoA. (S)-3-Hydroxybutanoyl-CoA + NAD+ <=> Acetoacetyl-CoA + NADH + H+ (R01975, EC 1.1.1.35). Catalysed by 3-hydroxyacyl-CoA dehydrogenase: ET445_06035.
28) Acetoacetyl-CoA <=> Acetyl-CoA. 2 Acetyl-CoA <=> CoA + Acetoacetyl-CoA (R00238, EC 2.3.1.16, 2.3.1.9). Catalysed by acetyl-CoA C-acetyltransferase: ET445_14960; acetyl-CoA acyltransferase: ET445_11535, ET445_16240.

[Further reactions]
- Hexadecanoic acid <=> Palmitoyl-CoA. ATP + Hexadecanoic acid + CoA <=> AMP + Palmitoyl-CoA + Diphosphate (R01280, EC 6.2.1.3). Catalysed by long-chain-fatty-acid---CoA ligase: ET445_08715, ET445_13485.
- Glutaryl-CoA => Crotonoyl-CoA. Glutaryl-CoA + FAD <=> FADH2 + Crotonoyl-CoA + CO2 (R02487, EC 1.3.8.6). Catalysed by glutaryl-CoA dehydrogenase: ET445_01285, ET445_01330, ET445_15730.
- Primary alcohol <=> Aldehyde. Primary alcohol + NAD+ <=> Aldehyde + NADH + H+ (R00623, EC 1.1.1.1). Catalysed by alcohol dehydrogenase, propanol-preferring: ET445_06525, ET445_13640.
- Aldehyde <=> Fatty acid. Aldehyde + NAD+ + H2O <=> Fatty acid + NADH + H+ (R00631, EC 1.2.1.3). Catalysed by aldehyde dehydrogenase (NAD+): ET445_14775.
- Oxidized rubredoxin => Reduced rubredoxin. 2 Reduced rubredoxin + NAD+ + H+ <=> 2 Oxidized rubredoxin + NADH (R02000, EC 1.18.1.3). Catalysed by 3-phenylpropionate/trans-cinnamate dioxygenase ferredoxin reductase component: ET445_08125.

This pathway is Fatty acid degradation - Agromyces protaetiae.
KEGG pathway agf00071
Class: Metabolism > Lipid metabolism

[Modules complete in this genome]
- beta-Oxidation, acyl-CoA synthesis (M00086)
